# Cytoskeleton organisation > actin and tubulin folding > CCT chaperonin folding complex > subunit gamma (CCT3)

Organism: Carpinus fangiana
Source: MapMan bin assignment (PLAZA 5.0)

Genes assigned to this bin (3):
- Cfa020944
- Cfa024578
- Cfa019796

Identifier: 20.3.1.3
Parent bin: Cytoskeleton organisation > actin and tubulin folding > CCT chaperonin folding complex
